Fatty acid biosynthesis in Bartonella australis AUST/NH1

Class: Lipid metabolism. Proteins placed by automatic annotation (unreviewed entries).

Member: enoyl-[acyl-carrier-protein] reductase (NADH) (EC 1.3.1.9). Genes: fabI1 (BAnh1_01270, M1N2A0), fabI2 (BAnh1_03570, M1P337)
  a 2,3-saturated acyl-[ACP] + NAD(+) = a (2E)-enoyl-[ACP] + NADH + H(+) [RHEA:10240]
Member: beta-ketoacyl-[acyl-carrier-protein] synthase III (EC 2.3.1.180). Genes: fabH (BAnh1_05930, M1NYE3)
  malonyl-[ACP] + acetyl-CoA + H(+) = 3-oxobutanoyl-[ACP] + CO2 + CoA [RHEA:12080]
Member: 3-hydroxyacyl-[acyl-carrier-protein] dehydratase (EC 4.2.1.59). Genes: fabA (BAnh1_01290, M1PBL5)
  a (3R)-hydroxyacyl-[ACP] = a (2E)-enoyl-[ACP] + H2O [RHEA:13097]
Member: 3-oxoacyl-[acyl-carrier-protein] reductase (EC 1.1.1.100). Genes: fabG (BAnh1_04610, M1NXZ1)
  a (3R)-hydroxyacyl-[ACP] + NADP(+) = a 3-oxoacyl-[ACP] + NADPH + H(+) [RHEA:17397]
Member: beta-ketoacyl-[acyl-carrier-protein] synthase I (EC 2.3.1.41); beta-ketoacyl-[acyl-carrier-protein] synthase II (EC 2.3.1.179). Genes: fabF1 (BAnh1_04630, M1N351)
  a fatty acyl-[ACP] + malonyl-[ACP] + H(+) = a 3-oxoacyl-[ACP] + holo-[ACP] + CO2 [RHEA:22836]
  (9Z)-hexadecenoyl-[ACP] + malonyl-[ACP] + H(+) = 3-oxo-(11Z)-octadecenoyl-[ACP] + holo-[ACP] + CO2 [RHEA:55040]
Other members. Genes: acpP (BAnh1_04620, M1NSM2), accB (BAnh1_06070, M1PD29)
